Organism: Massilia aurea. Proteins placed by automatic annotation (unreviewed entries).

Sub-pathway: CoA from (R)-pantothenate
Step 1 of 5: pantothenate kinase (EC 2.7.1.33). Genes: coaX (NM04_17755, A0A422QHN4), coaX (HD842_004081, A0A7W9X438)
  (R)-pantothenate + ATP = (R)-4'-phosphopantothenate + ADP + H(+) [RHEA:16373]
Step 3 of 5: phosphopantothenoylcysteine decarboxylase (EC 4.1.1.36); phosphopantothenate--cysteine ligase (CTP) (EC 6.3.2.5). Genes: coaBC (NM04_07340, A0A422QN54), coaBC (HD842_003316, A0A7W9X296)
  N-[(R)-4-phosphopantothenoyl]-L-cysteine + H(+) = (R)-4'-phosphopantetheine + CO2 [RHEA:16793]
  (R)-4'-phosphopantothenate + L-cysteine + CTP = N-[(R)-4-phosphopantothenoyl]-L-cysteine + CMP + diphosphate + H(+) [RHEA:19397]
Step 4 of 5: pantetheine-phosphate adenylyltransferase (EC 2.7.7.3). Genes: coaD (NM04_00950, A0A422QRE1), coaD (HD842_002534, A0A7W9X0T6)
  (R)-4'-phosphopantetheine + ATP + H(+) = 3'-dephospho-CoA + diphosphate [RHEA:19801]
Step 5 of 5: dephospho-CoA kinase (EC 2.7.1.24). Genes: coaE (NM04_04190, A0A422QPP7), coaE (HD842_004340, A0A7W9X459)
  3'-dephospho-CoA + ATP = ADP + CoA + H(+) [RHEA:18245]

Pathway: coenzyme A biosynthesis (cofactor biosynthesis) in Massilia aurea.
